Glycolysis in Antrostomus carolinensis

Class: Carbohydrate degradation. Proteins placed by automatic annotation (unreviewed entries).

Sub-pathway: D-glyceraldehyde 3-phosphate and glycerone phosphate from D-glucose
Step 1 of 4: hexokinase (EC 2.7.1.1); glucokinase (EC 2.7.1.2). Genes: N321_03258 (A0A094KX57), N321_12075 (A0A094KZQ8)
  D-glucose + ATP = D-glucose 6-phosphate + ADP + H(+) [RHEA:17825]
  a D-hexose + ATP = a D-hexose 6-phosphate + ADP + H(+) [RHEA:22740]
  D-fructose + ATP = D-fructose 6-phosphate + ADP + H(+) [RHEA:16125]
Step 2 of 4: glucose-6-phosphate isomerase (EC 5.3.1.9). Genes: pgi (N321_11757, A0A094MIU1)
  alpha-D-glucose 6-phosphate = beta-D-fructose 6-phosphate [RHEA:11816]
Step 3 of 4: 6-phosphofructokinase (EC 2.7.1.11). Genes: N321_02407 (A0A094KK39), N321_02406 (A0A094KQM1), N321_07943 (A0A094L2X6), N321_07607 (A0A094LDK2)
  beta-D-fructose 6-phosphate + ATP = beta-D-fructose 1,6-bisphosphate + ADP + H(+) [RHEA:16109]

Sub-pathway: D-glyceraldehyde 3-phosphate from glycerone phosphate
Step 1 of 1: triose-phosphate isomerase (EC 5.3.1.1); methylglyoxal synthase (EC 4.2.3.3). Genes: N321_03701 (A0A094K3A3)
  D-glyceraldehyde 3-phosphate = dihydroxyacetone phosphate [RHEA:18585]
  dihydroxyacetone phosphate = methylglyoxal + phosphate [RHEA:17937]

Sub-pathway: pyruvate from D-glyceraldehyde 3-phosphate
Step 2 of 5: phosphoglycerate kinase (EC 2.7.2.3). Genes: N321_05486 (A0A094L5A2)
  (2R)-3-phosphoglycerate + ATP = (2R)-3-phospho-glyceroyl phosphate + ADP [RHEA:14801]
Step 4 of 5: phosphopyruvate hydratase (EC 4.2.1.11). Genes: N321_09932 (A0A094KEI3)
  (2R)-2-phosphoglycerate = phosphoenolpyruvate + H2O [RHEA:10164]

Not placed at a step:
Other members. Genes: N321_00578 (A0A094JZL3)
